EMBL GEMs Corynebacterium vitaeruminis DSM 20294: Nucleotide Salvage Pathway
Organism: Corynebacterium vitaeruminis DSM 20294
72 reactions and 41 genes.
The model file names no subsystems; reactions are grouped by the subsystem or pathway that their identifiers have in BiGG, VMH, KEGG or MetaCyc, so a group may be only a fragment of its pathway.

- Adenosine + H+ + H2O → Inosine + Ammonium in the cytosol. Adenosine deaminase (EC 3.5.4.4), encoded by WP_025252014.1.
- H2O + Inosine → Hypoxanthine + D-Ribose in the cytosol. Inosine hydrolase (EC 3.2.2.8), encoded by WP_025252513.1.
- Hypoxanthine + 5-Phospho-alpha-D-ribose 1-diphosphate → IMP + Diphosphate in the cytosol. Hypoxanthine phosphoribosyltransferase (Hypoxanthine) (EC 2.4.2.8), encoded by WP_025251541.1 or WP_025253610.1.
- AMP + ATP ⇌ 2 ADP in the cytosol. Adenylate kinase (EC 2.7.4.3), encoded by WP_025251935.1.
- AMP + GTP ⇌ ADP + GDP in the cytosol. Adentylate kinase (GTP) (EC 2.7.4.4), encoded by WP_025251935.1.
- ATP → CAMP + Diphosphate in the cytosol. Adenylate cyclase (EC 4.6.1.1), encoded by WP_025251785.1 or WP_025252774.1.
- CAMP + H2O → AMP + H+ in the cytosol. 3',5'-cyclic-nucleotide phosphodiesterase (EC 3.1.4.53), no gene assigned.
- ADPribose + H2O → AMP + 2 H+ + Alpha-D-Ribose 5-phosphate in the cytosol. ADPribose diphosphatase (EC 3.6.1.13), encoded by WP_025252671.1 or WP_025252748.1 or WP_025253251.1 or WP_051483561.1.
- AMP + H2O → Adenine + Alpha-D-Ribose 5-phosphate in the cytosol. AMP nucleosidase (EC 3.2.2.4), encoded by WP_025251559.1.
- Adenosine + Phosphate ⇌ Adenine + Alpha-D-Ribose 1-phosphate in the cytosol. Purine-nucleoside phosphorylase (Adenosine) (EC 2.4.2.1), encoded by WP_025253329.1.
- Deoxyadenosine + Phosphate ⇌ 2-Deoxy-D-ribose 1-phosphate + Adenine in the cytosol. Purine-nucleoside phosphorylase (Deoxyadenosine) (EC 2.4.2.1), encoded by WP_025253329.1.
- Deoxyuridine + Phosphate ⇌ 2-Deoxy-D-ribose 1-phosphate + Uracil in the cytosol. Deoxyuridine phosphorylase (EC 2.4.2.4), encoded by WP_025253329.1.
- Phosphate + Thymidine ⇌ 2-Deoxy-D-ribose 1-phosphate + Thymine in the cytosol. Thymidine phosphorylase (EC 2.4.2.4), encoded by WP_025253334.1.
- 5-Phospho-alpha-D-ribose 1-diphosphate + Uracil → Diphosphate + UMP in the cytosol. Uracil phosphoribosyltransferase (EC 2.4.2.9), encoded by WP_025252018.1 or WP_025252914.1.
- ATP + UMP ⇌ ADP + UDP in the cytosol. UMP kinase (EC 2.7.4.4), encoded by WP_025252760.1 or WP_025253084.1.
- Guanosine + Phosphate ⇌ Guanine + Alpha-D-Ribose 1-phosphate in the cytosol. Purine-nucleoside phosphorylase (Guanosine) (EC 2.4.2.15), no gene assigned.
- Guanine + 5-Phospho-alpha-D-ribose 1-diphosphate → GMP + Diphosphate in the cytosol. Guanine phosphoribosyltransferase (EC 2.4.2.8), encoded by WP_025251541.1.
- ATP + GMP ⇌ ADP + GDP in the cytosol. Guanylate kinase (GMP:ATP) (EC 2.7.4.8), encoded by WP_025252907.1.
- 2 ATP + H+ → P1,P4-Bis(5'-adenosyl) tetraphosphate + Diphosphate in the cytosol. Ap4A synthetase (EC 2.7.7), encoded by WP_025253595.1.
- P1,P4-Bis(5'-adenosyl) tetraphosphate + H2O → 2 ADP + 2 H+ in the cytosol. Ap4A hydrolase (EC 3.6.1.41), no gene assigned.
- ATP + H+ + H2O → ITP + Ammonium in the cytosol. ATP amine hydrolysis (spontaneous) (EC 3.5.4.18), spontaneous (no gene).
- AMP + ITP ⇌ ADP + IDP in the cytosol. Adentylate kinase (ITP), encoded by WP_025251935.1.
- H2O + ITP → H+ + IDP + Phosphate in the cytosol. Nucleoside-triphosphatase (ITP) (EC 3.6.1.5), encoded by WP_025252073.1.
- H2O + ITP → H+ + IMP + Diphosphate in the cytosol. Nucleoside triphosphate pyrophosphorylase (itp) (EC 3.6.1.8), encoded by WP_025253479.1.
- Cytosine + H+ + H2O → Ammonium + Uracil in the cytosol. Cytosine deaminase (EC 3.5.4.1), encoded by WP_025251550.1 or WP_051483422.1.
- Cytidine + H+ + H2O → Ammonium + Uridine in the cytosol. Cytidine deaminase (EC 3.5.4.5), encoded by WP_081751560.1.
- ATP + CMP ⇌ ADP + CDP in the cytosol. Cytidylate kinase (CMP) (EC 2.7.4.25), encoded by WP_025252760.1.
- ATP + CDP ⇌ ADP + CTP in the cytosol. Nucleoside-diphosphate kinase (ATP:CDP) (EC 2.7.4.6), encoded by WP_025253366.1.
- CTP + H2O → CDP + H+ + Phosphate in the cytosol. Nucleoside-triphosphatase (CTP) (EC 3.6.1.5), encoded by WP_025252073.1.
- CDP + H+ + Phosphoenolpyruvate → CTP + Pyruvate in the cytosol. Pyruvate kinase(4) (EC 2.7.1.40), encoded by WP_025253810.1.
- CTP + H2O → CMP + H+ + Diphosphate in the cytosol. Nucleoside triphosphate pyrophosphorylase (ctp) (EC 3.6.1.8), encoded by WP_025252408.1.
- CTP + Reduced thioredoxin → DCTP + H2O + Oxidized thioredoxin in the cytosol. Ribonucleoside triphosphate reductase  CTP (EC 1.17.4.2), encoded by WP_081751467.1.
- DCTP + H+ + H2O → DUTP + Ammonium in the cytosol. DCTP deaminase (EC 3.5.4.13), encoded by WP_025253741.1.
- DUTP + H2O → DUMP + H+ + Diphosphate in the cytosol. DUTP diphosphatase (EC 3.6.1.23), encoded by WP_025252408.1 or WP_025252980.1.
- DUMP + 5,10-Methylenetetrahydrofolate → 7,8-Dihydrofolate + DTMP in the cytosol. Thymidylate synthase (EC 2.1.1.45), encoded by WP_025253039.1 or WP_038595275.1.
- ATP + DTMP ⇌ ADP + DTDP in the cytosol. DTMP kinase (EC 2.7.4.9), encoded by WP_025252060.1.
- ATP + DTDP ⇌ ADP + DTTP in the cytosol. Nucleoside-diphosphate kinase (ATP:dTDP) (EC 2.7.4.6), encoded by WP_025253366.1.
- DTTP + H2O → DTMP + H+ + Diphosphate in the cytosol. Nucleoside triphosphate pyrophosphorylase (dttp) (EC 3.6.1.19), encoded by WP_025252408.1.
- ATP + DUDP ⇌ ADP + DUTP in the cytosol. Nucleoside-diphosphate kinase (ATP:dUDP) (EC 2.7.4.6), encoded by WP_025253366.1.
- ATP + DCDP ⇌ ADP + DCTP in the cytosol. Nucleoside-diphosphate kinase (ATP:dCDP) (EC 2.7.4.6), encoded by WP_025253366.1.
- DCTP + H2O → DCMP + H+ + Diphosphate in the cytosol. Nucleoside triphosphate pyrophosphorylase (dctp) (EC 3.6.1.65), encoded by WP_025252408.1.
- ATP + DCMP ⇌ ADP + DCDP in the cytosol. Cytidylate kinase (dCMP) (EC 2.7.4.25), encoded by WP_025252760.1.
- CDP + Reduced thioredoxin → DCDP + H2O + Oxidized thioredoxin in the cytosol. Ribonucleoside-diphosphate reductase (CDP) (EC 1.17.4.1), encoded by WP_025253852.1 or (WP_025253493.1 and WP_025253495.1).
- Deoxycytidine + H+ + H2O → Deoxyuridine + Ammonium in the cytosol. Deoxycytidine deaminase (EC 3.5.4.5), encoded by WP_081751560.1.
- GTP + 2 H2O → GMP + 2 H+ + 2 Phosphate in the cytosol. GTP diphosphohydrolase (EC 3.6.1.5), encoded by WP_025252949.1.
- GTP + H+ + H2O → Ammonium + XTP in the cytosol. GTP amine hydrolysis (spontaneous), spontaneous (no gene).
- H2O + XTP → H+ + Diphosphate + Xanthosine 5'-phosphate in the cytosol. Nucleoside triphosphate pyrophosphorylase (xtp) (EC 3.6.1.66), encoded by WP_025253479.1.
- ATP + GDP ⇌ ADP + GTP in the cytosol. Nucleoside-diphosphate kinase (ATP:GDP) (EC 2.7.4.6), encoded by WP_025253366.1.
- ATP + UDP ⇌ ADP + UTP in the cytosol. Nucleoside-diphosphate kinase (ATP:UDP) (EC 2.7.4.6), encoded by WP_025253366.1.
- H2O + UTP → H+ + Diphosphate + UMP in the cytosol. Nucleoside triphosphate pyrophosphorylase (utp) (EC 3.6.1.8), encoded by WP_025252408.1.
- Reduced thioredoxin + UTP → DUTP + H2O + Oxidized thioredoxin in the cytosol. Ribonucleoside triphosphate reductase  UTP (EC 1.17.4.2), encoded by WP_081751467.1.
- ATP + H+ + Nicotinate D-ribonucleotide ⇌ Deamino-NAD+ + Diphosphate in the cytosol. Nicotinate-nucleotide adenylyltransferase (EC 2.7.7.18), encoded by WP_025253358.1.
- GTP + H2O → GDP + H+ + Phosphate in the cytosol. Nucleoside-triphosphatase (GTP) (EC 3.6.5.6), encoded by WP_025252073.1.
- GTP + H2O → GMP + H+ + Diphosphate in the cytosol. Nucleoside triphosphate pyrophosphorylase (gtp) (EC 3.6.1.8), encoded by WP_025252408.1 or WP_025252671.1.
- ATP + H2O → AMP + H+ + Diphosphate in the cytosol. Nucleoside triphosphate pyrophosphorylase (atp) (EC 3.6.1.8), encoded by WP_025252408.1.
- GTP + H2O → Guanosine + Inorganic triphosphate in the cytosol. Nucleoside triphosphate tripolyhydrolase, encoded by WP_025253287.1.
- H+ + Phosphoenolpyruvate + UDP → Pyruvate + UTP in the cytosol. Pyruvate kinase(2) (EC 2.7.1.40), encoded by WP_025253810.1.
- GDP + H+ + Phosphoenolpyruvate → GTP + Pyruvate in the cytosol. Pyruvate kinase(3) (EC 2.7.1.40), encoded by WP_025253810.1.
- ADP + Reduced thioredoxin → DADP + H2O + Oxidized thioredoxin in the cytosol. Ribonucleoside-diphosphate reductase (ADP) (EC 1.17.4.1), encoded by WP_025253852.1.
- ATP + DAMP ⇌ ADP + DADP in the cytosol. Deoxyadenylate kinase (EC 2.7.4.3), encoded by WP_025253930.1.
- ATP + DADP ⇌ ADP + DATP in the cytosol. Nucleoside-diphosphate kinase (ATP:dADP) (EC 2.7.4.6), encoded by WP_025253366.1.
- DATP + H2O → DAMP + H+ + Diphosphate in the cytosol. Nucleoside triphosphate pyrophosphorylase (datp) (EC 3.6.1.19), encoded by WP_025252408.1.
- GDP + Reduced thioredoxin → DGDP + H2O + Oxidized thioredoxin in the cytosol. Ribonucleoside-diphosphate reductase (GDP) (EC 1.17.4.1), encoded by WP_025253852.1 or (WP_025253493.1 and WP_025253495.1).
- ATP + DGMP ⇌ ADP + DGDP in the cytosol. Deoxyguanylate kinase (dGMP:ATP) (EC 2.7.4.8), encoded by WP_025252907.1.
- ATP + DGDP ⇌ ADP + DGTP in the cytosol. Nucleoside-diphosphate kinase (ATP:dGDP) (EC 2.7.4.6), encoded by WP_025253366.1.
- DGTP + H2O → DGMP + H+ + Diphosphate in the cytosol. Nucleoside triphosphate pyrophosphorylase (dgtp) (EC 3.6.1.19), encoded by WP_025252408.1 or WP_025252671.1.
- DGTP + H2O → Deoxyguanosine + Inorganic triphosphate in the cytosol. Nucleoside triphosphate tripolyhydrolase (EC 3.1.5.1), encoded by WP_025253287.1.
- Reduced thioredoxin + UDP → DUDP + H2O + Oxidized thioredoxin in the cytosol. Ribonucleoside-diphosphate reductase (UDP) (EC 1.17.4.1), encoded by WP_025253852.1.
- ATP + Reduced thioredoxin → DATP + H2O + Oxidized thioredoxin in the cytosol. Ribonucleoside triphosphate reductase  ATP (EC 1.17.4.2), encoded by WP_081751467.1.
- GTP + Reduced thioredoxin → DGTP + H2O + Oxidized thioredoxin in the cytosol. Ribonucleoside triphosphate reductase  GTP (EC 1.17.4.2), encoded by WP_081751467.1.
- ATP + Thymidine → ADP + DTMP + H+ in the cytosol. Thymidine kinase (ATP:thymidine) (EC 2.7.1.21), no gene assigned.
- 5-Phospho-alpha-D-ribose 1-diphosphate + Xanthine → Diphosphate + Xanthosine 5'-phosphate in the cytosol. Xanthine phosphoribosyltransferase (EC 2.4.2.8), encoded by WP_025251541.1.